L-serine biosynthesis in Anaeromyxobacter dehalogenans 2CP-1

Class: Amino-acid biosynthesis. Proteins placed by automatic annotation (unreviewed entries).

Sub-pathway: L-serine from 3-phospho-D-glycerate
Step 1 of 3: phosphoglycerate dehydrogenase (EC 1.1.1.95); 2-oxoglutarate reductase (EC 1.1.1.399). Genes: A2cp1_2694 (B8JDI2)
  (2R)-3-phosphoglycerate + NAD(+) = 3-phosphooxypyruvate + NADH + H(+) [RHEA:12641]
  (R)-2-hydroxyglutarate + NAD(+) = 2-oxoglutarate + NADH + H(+) [RHEA:49612]
Step 2 of 3: phosphoserine transaminase (EC 2.6.1.52). Genes: serC (A2cp1_2803, B8JE75)
  O-phospho-L-serine + 2-oxoglutarate = 3-phosphooxypyruvate + L-glutamate [RHEA:14329]
  4-(phosphooxy)-L-threonine + 2-oxoglutarate = (R)-3-hydroxy-2-oxo-4-phosphooxybutanoate + L-glutamate [RHEA:16573]
